A KEGG organism pathway
Organism: Selenomonas sp. oral taxon 920 (Prokaryotes > Bacteria > other Bacillota > Selenomonas)
Projected from a reference pathway through KEGG orthologs, so not all of it need apply to this organism.

Reaction sequence 1 (genes listed for only part of it):
1. D-Glucose 1-phosphate => UDP-glucose. UTP + D-Glucose 1-phosphate <=> Diphosphate + UDP-glucose (R00289, EC 2.7.7.9). Catalysed by UTP--glucose-1-phosphate uridylyltransferase: BCS37_05125.
2. UDP-glucose => Amylose. Reaction R00292. No gene is listed for this step.
3. From the substrate of step 1: D-Glucose 1-phosphate => ADP-glucose. ATP + D-Glucose 1-phosphate <=> Diphosphate + ADP-glucose (R00948, EC 2.7.7.27). Catalysed by glucose-1-phosphate adenylyltransferase: BCS37_02600, BCS37_02605.
4. ADP-glucose => Amylose. ADP-glucose + Amylose <=> ADP + Amylose (R02421, EC 2.4.1.21). Catalysed by starch synthase: BCS37_02620.
5. Amylose <=> Starch (R02110, EC 2.4.1.18). Catalysed by 1,4-alpha-glucan branching enzyme: BCS37_02615.

Further reactions:
- Starch => D-Glucose 1-phosphate. Starch + Orthophosphate <=> Amylose + D-Glucose 1-phosphate (R02111, EC 2.4.1.1). Catalysed by glycogen phosphorylase: BCS37_02610.
- D-Glucose 1-phosphate => CDP-glucose. CTP + D-Glucose 1-phosphate <=> Diphosphate + CDP-glucose (R00956, EC 2.7.7.33). Catalysed by glucose-1-phosphate cytidylyltransferase: BCS37_04180.
- D-Glucose => D-Glucose 6-phosphate. ATP + D-Glucose <=> ADP + D-Glucose 6-phosphate (R00299, EC 2.7.1.1). Catalysed by hexokinase: BCS37_02465, BCS37_09445.
- D-Glucose 6-phosphate <=> D-Fructose 6-phosphate (R00771, EC 5.3.1.9). Catalysed by glucose-6-phosphate isomerase: BCS37_02530.
- 6-Phospho-beta-D-glucosyl-(1,4)-D-glucose => D-Glucose 6-phosphate + D-Glucose. 6-Phospho-beta-D-glucosyl-(1,4)-D-glucose + H2O <=> D-Glucose + D-Glucose 6-phosphate (R00839, EC 3.2.1.86). Catalysed by 6-phospho-beta-glucosidase: BCS37_10505.
- Maltose => D-Glucose. Maltose + H2O <=> 2 D-Glucose (R00028, EC 3.2.1.20). Catalysed by alpha-glucosidase: BCS37_09435.
- Maltose => Maltose 6'-phosphate. Protein N(pi)-phospho-L-histidine + Maltose <=> Protein histidine + Maltose 6'-phosphate (R04111, EC 2.7.1.208). Catalysed by alpha-glucoside PTS system EIICB component: BCS37_09430; maltose/glucose PTS system EIICB component: BCS37_00020.
- Sucrose => D-Glucose + D-Fructose. Sucrose + H2O <=> D-Fructose + D-Glucose (R00801, EC 3.2.1.20, 3.2.1.26). Catalysed by alpha-glucosidase: BCS37_09435; beta-fructofuranosidase: BCS37_03635.
- D-Fructose => D-Fructose 6-phosphate. ATP + D-Fructose <=> ADP + D-Fructose 6-phosphate (R00760, EC 2.7.1.1). Catalysed by hexokinase: BCS37_02465, BCS37_09445.
- Sucrose => Sucrose 6-phosphate. Sucrose + Protein N(pi)-phospho-L-histidine <=> Sucrose 6-phosphate + Protein histidine (R00811, EC 2.7.1.211). Catalysed by sucrose PTS system EIIBCA or EIIBC component: BCS37_03630.
- Sucrose 6-phosphate => D-Fructose + D-Glucose 6-phosphate. Sucrose 6-phosphate + H2O <=> D-Fructose + D-Glucose 6-phosphate (R03921, EC 3.2.1.26). Catalysed by beta-fructofuranosidase: BCS37_03635.

Compounds on the reference map, across all species:
UDP-glucose; D-Glucose; D-Fructose 6-phosphate; Sucrose; D-Glucose 6-phosphate; D-Fructose; D-Glucose 1-phosphate; Cellobiose; Maltose; Isomaltose; Starch; Dextran; GDP-glucose; ADP-glucose; CDP-glucose; beta-D-Glucose 1-phosphate; alpha,alpha'-Trehalose 6-phosphate; Amylose; Dextrin; Cellulose; beta-D-Glucoside; 1,3-beta-D-Glucan; Cyclomaltodextrin; alpha,alpha-Trehalose; alpha-D-Glucose 1,6-bisphosphate; Levanbiose; Cellodextrin; Maltodextrin; Sucrose 6'-phosphate; Maltose 6'-phosphate; (2,1-beta-D-Fructosyl)n; 6-Phospho-beta-D-glucosyl-(1,4)-D-glucose; 3-Ketosucrose; Levan; 1-alpha-D-[(1->4)-alpha-D-Glucosyl](n-1)-alpha-D-glucopyranoside; Sucrose 6-phosphate; alpha-Maltose 1-phosphate

This pathway is Starch and sucrose metabolism - Selenomonas sp. oral taxon 920.
KEGG pathway selt00500
Class: Metabolism > Carbohydrate metabolism

Modules complete in this genome:
- Glycogen biosynthesis, glucose-1P => glycogen/starch (M00854)

Related pathways:
- Glycolysis / Gluconeogenesis; Mycolic acid biosynthesis; Amino sugar and nucleotide sugar metabolism
